# Ribosome - Blastochloris viridis
KEGG pathway bvr03010
Organism: Blastochloris viridis (Prokaryotes > Bacteria > Alphaproteobacteria > Blastochloris)
Projected from a reference pathway through KEGG orthologs, so not all of it need apply to this organism.
Class: Genetic Information Processing > Translation

[Genes]
* BVIR_309: 16S ribosomal RNA [K01977]
* BVIR_314: 16S ribosomal RNA [K01977]
* BVIR_319: 16S ribosomal RNA [K01977]
* BVIR_312: 23S ribosomal RNA [K01980]
* BVIR_317: 23S ribosomal RNA [K01980]
* BVIR_322: 23S ribosomal RNA [K01980]
* BVIR_313: 5S ribosomal RNA [K01985]
* BVIR_318: 5S ribosomal RNA [K01985]
* BVIR_323: 5S ribosomal RNA [K01985]
* BVIR_2808: 30S ribosomal protein S1 [K02945]
* BVIR_2437: 30S ribosomal protein S2 [K02967]
* BVIR_1380: 30S ribosomal protein S3 [K02982]
* BVIR_1021: 30S ribosomal protein S4 [K02986]
* BVIR_1391: 30S ribosomal protein S5 [K02988]
* BVIR_671: 30S ribosomal protein S6 [K02990]
* BVIR_1370: 30S ribosomal protein S7 [K02992]
* BVIR_1388: 30S ribosomal protein S8 [K02994]
* BVIR_2204: 30S ribosomal protein S9 [K02996]
* BVIR_1373: 30S ribosomal protein S10 [K02946]
* BVIR_1397: 30S ribosomal protein S11 [K02948]
* BVIR_1369: 30S ribosomal protein S12 [K02950]
* BVIR_1396: 30S ribosomal protein S13 [K02952]
* BVIR_1387: 30S ribosomal protein S14 [K02954]
* BVIR_3086: 30S ribosomal protein S15 [K02956]
* BVIR_201: 30S ribosomal protein S16 [K02959]
* BVIR_1383: 30S ribosomal protein S17 [K02961]
* BVIR_670: 30S ribosomal protein S18 [K02963]
* BVIR_1378: 30S ribosomal protein S19 [K02965]
* BVIR_555: 30S ribosomal protein S20 [K02968]
* BVIR_2640: 30S ribosomal protein S21 [K02970]
* BVIR_418: 30S ribosomal protein S21 [K02970]
* BVIR_1363: 50S ribosomal protein L1 [K02863]
* BVIR_1377: 50S ribosomal protein L2 [K02886]
* BVIR_1374: 50S ribosomal protein L3 [K02906]
* BVIR_1375: 50S ribosomal protein L4 [K02926]
* BVIR_1386: 50S ribosomal protein L5 [K02931]
* BVIR_1389: 50S ribosomal protein L6 [K02933]
* BVIR_668: 50S ribosomal protein L9 [K02939]
* BVIR_1364: 50S ribosomal protein L10 [K02864]
* BVIR_1362: 50S ribosomal protein L11 [K02867]
* BVIR_1365: 50S ribosomal protein L7/L12 [K02935]
* BVIR_2205: 50S ribosomal protein L13 [K02871]
* BVIR_1384: 50S ribosomal protein L14 [K02874]
* BVIR_1393: 50S ribosomal protein L15 [K02876]
* BVIR_1381: 50S ribosomal protein L16 [K02878]
* BVIR_1399: 50S ribosomal protein L17 [K02879]
* BVIR_1390: 50S ribosomal protein L18 [K02881]
* BVIR_197: 50S ribosomal protein L19 [K02884]
* BVIR_3099: 50S ribosomal protein L20 [K02887]
* BVIR_70: 50S ribosomal protein L21 [K02888]
* BVIR_1379: 50S ribosomal protein L22 [K02890]
* BVIR_1376: 50S ribosomal protein L23 [K02892]
* BVIR_1385: 50S ribosomal protein L24 [K02895]
* BVIR_2477: 50S ribosomal protein L25 [K02897]
* BVIR_69: 50S ribosomal protein L27 [K02899]
* BVIR_36: 50S ribosomal protein L28 [K02902]
* BVIR_1382: 50S ribosomal protein L29 [K02904]
* BVIR_1392: 50S ribosomal protein L30 [K02907]
* BVIR_72: 50S ribosomal protein L31 [K02909]
* BVIR_186: 50S ribosomal protein L32 [K02911]
* BVIR_1594: 50S ribosomal protein L33 [K02913]
* BVIR_2804: 50S ribosomal protein L34 [K02914]
* BVIR_3100: 50S ribosomal protein L35 [K02916]
* BVIR_769: 50S ribosomal protein L36 [K02919]
